Sulfur metabolism - Lysobacter auxotrophicus
KEGG pathway laux00920
Organism: Lysobacter auxotrophicus (Prokaryotes > Bacteria > other Gammaproteobacteria > Lysobacter)
Derived from the reference map by orthology, which does not show that the pathway is active here.
Class: Metabolism > Energy metabolism

[Assimilatory sulfate reduction, sulfate => H2S (module M00176, complete in this genome)]
1) Sulfate <=> Adenylyl sulfate. ATP + Sulfate <=> Diphosphate + Adenylyl sulfate (R00529, EC 2.7.7.4). Catalysed by bifunctional enzyme CysN/CysC: cysN (LA521A_28610); sulfate adenylyltransferase subunit 2: cysD (LA521A_28620).
2) Adenylyl sulfate => 3'-Phosphoadenylyl sulfate. ATP + Adenylyl sulfate <=> ADP + 3'-Phosphoadenylyl sulfate (R00509, EC 2.7.1.25). Catalysed by bifunctional enzyme CysN/CysC: cysN.
3) 3'-Phosphoadenylyl sulfate => Sulfite. Thioredoxin + 3'-Phosphoadenylyl sulfate <=> Thioredoxin disulfide + Sulfite + Adenosine 3',5'-bisphosphate (R02021, EC 1.8.4.8). Catalysed by phosphoadenosine phosphosulfate reductase: LA521A_28650.
4) Sulfite <=> Hydrogen sulfide. Hydrogen sulfide + 3 NADP+ + 3 H2O <=> Sulfite + 3 NADPH + 3 H+ (R00858, EC 1.8.1.2). Catalysed by sulfite reductase (NADPH) flavoprotein alpha-component: LA521A_28570, LA521A_28630; sulfite reductase (NADPH) hemoprotein beta-component: cysI (LA521A_28640).

[Further reactions]
3-(Methylthio)propanoyl-CoA => 3-(Methylthio)acryloyl-CoA. 3-(Methylthio)propanoyl-CoA + Acceptor <=> 3-(Methylthio)acryloyl-CoA + Reduced acceptor (R11130, EC 1.3.99.41). Catalysed by 3-(methylsulfanyl)propanoyl-CoA dehydrogenase: LA521A_26780.
O-Acetyl-L-serine + Hydrogen sulfide => L-Cysteine. O-Acetyl-L-serine + Hydrogen sulfide <=> L-Cysteine + Acetate (R00897, EC 2.5.1.47). Catalysed by cysteine synthase: cysK (LA521A_28700), cysK (LA521A_30990).
3'-Phosphoadenylyl sulfate => Adenylyl sulfate. 3'-Phosphoadenylyl sulfate + H2O <=> Adenylyl sulfate + Orthophosphate (R00508, EC 3.1.3.7). Catalysed by 3'(2'), 5'-bisphosphate nucleotidase: cysQ (LA521A_08480).
O-Succinyl-L-homoserine + Hydrogen sulfide => Succinate + L-Homocysteine. O-Succinyl-L-homoserine + Hydrogen sulfide <=> L-Homocysteine + Succinate (R01288, EC 2.5.1.48). Catalysed by cystathionine gamma-synthase: LA521A_29350.
Sulfite => Sulfate. Sulfite + Quinone + H2O <=> Sulfate + Hydroquinone (R11487, EC 1.8.5.6). Catalysed by sulfite dehydrogenase (quinone) subunit SoeA: LA521A_04470; sulfite dehydrogenase (quinone) subunit SoeB: LA521A_04450; sulfite dehydrogenase (quinone) subunit SoeC: LA521A_04440.
Thiosulfate => Sulfite. Thiosulfate + Cyanide ion <=> Sulfite + Thiocyanate (R01931, EC 2.8.1.1). Catalysed by thiosulfate/3-mercaptopyruvate sulfurtransferase: LA521A_12240.
L-Homoserine => O-Succinyl-L-homoserine. Succinyl-CoA + L-Homoserine <=> CoA + O-Succinyl-L-homoserine (R01777, EC 2.3.1.46). Catalysed by homoserine O-acetyltransferase/O-succinyltransferase: LA521A_14170, LA521A_29360.

[Other genes on the map]
LA521A_02620: sulfate ABC transporter substrate-binding protein [K23163]
cysT (LA521A_02610): sulfate ABC transporter permease subunit CysT [K02046]
cysW (LA521A_02600): sulfate ABC transporter permease subunit CysW [K02047]
LA521A_02590: sulfate/molybdate ABC transporter ATP-binding protein [K02045; EC 7.3.2.3]

[Modules complete in this genome]
Assimilatory sulfate reduction, sulfate => H2S (M00176)
